MapMan bin: Cytoskeleton organisation > nuclear dynamics > nuclear shape determination > CRWN-interacting protein (KAKU4)
Species: Zea mays
Database: MapMan bin assignment (PLAZA 5.0)
Identifier: 20.4.3.2
Parent bin: Cytoskeleton organisation > nuclear dynamics > nuclear shape determination

Genes assigned to this bin (4):
- LOC100275558 (uncharacterized LOC100275558)
- LOC100275605 (uncharacterized LOC100275605)
- LOC100382443 (uncharacterized LOC100382443)
- LOC100191866 (uncharacterized LOC100191866)
